Protoheme biosynthesis in Brachybacterium alimentarium

Class: Porphyrin-containing compound metabolism. Proteins placed by automatic annotation (unreviewed entries).

Member: coproporphyrinogen III oxidase (coproporphyrin-forming) (EC 1.3.3.15). Genes: hemG (CIK66_13595, A0A2A3YHA0)
  coproporphyrinogen III + 3 O2 = coproporphyrin III + 3 H2O2 [RHEA:43436]
Member: coproporphyrin ferrochelatase (EC 4.99.1.9). Genes: cpfC (CIK66_13585, A0A2A3YH33)
  Fe-coproporphyrin III + 2 H(+) = coproporphyrin III + Fe(2+) [RHEA:49572]
